Lipid A biosynthesis in Martelella mediterranea DSM 17316 MACL11

Genome GCF_002043005.1 (Alphaproteobacteria); 9 of 9 orthologous groups present.

- LpxA, Acyl-[acyl carrier protein]--UDP-N-acetylglucosamine O-acyltransferase (COG1043; EC 2.3.1.129): Mame_RS15895 (WP_018064161.1, 276 aa)
  a (3R)-hydroxyacyl-[ACP] + UDP-N-acetyl-alpha-D-glucosamine = a UDP-3-O-[(3R)-3-hydroxyacyl]-N-acetyl-alpha-D-glucosamine + holo-[ACP]
- LpxC, UDP-3-O-acyl-N-acetylglucosamine deacetylase (COG0774; EC 3.5.1.108): Mame_RS12460 (WP_033411232.1, 312 aa)
  a UDP-3-O-[(3R)-3-hydroxyacyl]-N-acetyl-alpha-D-glucosamine + H2O = a UDP-3-O-[(3R)-3-hydroxyacyl]-alpha-D-glucosamine + acetate
- LpxD, UDP-3-O-[3-hydroxymyristoyl] glucosamine N-acyltransferase (COG1044; EC 2.3.1.191): Mame_RS15905 (WP_018064163.1, 350 aa)
  a UDP-3-O-[(3R)-3-hydroxyacyl]-alpha-D-glucosamine + a (3R)-hydroxyacyl-[ACP] = a UDP-2-N,3-O-bis[(3R)-3-hydroxyacyl]-alpha-D-glucosamine + holo-[ACP] + H(+)
- LpxB, Lipid A disaccharide synthetase (COG0763; EC 2.4.1.182): Mame_RS15885 (WP_026173364.1, 384 aa)
  a lipid X + a UDP-2-N,3-O-bis[(3R)-3-hydroxyacyl]-alpha-D-glucosamine = a lipid A disaccharide + UDP + H(+)
- LpxK, Tetraacyldisaccharide-1-P 4'-kinase (Lipid A 4'-kinase) (COG1663; EC 2.7.1.130): Mame_RS06145 (WP_018065151.1, 346 aa)
  a lipid A disaccharide + ATP = a lipid IVA + ADP + H(+)
- KdsA, 3-deoxy-D-manno-octulosonic acid (KDO) 8-phosphate synthase (COG2877; EC 2.5.1.55): Mame_RS13825 (WP_018063069.1, 279 aa)
  D-arabinose 5-phosphate + phosphoenolpyruvate + H2O = 3-deoxy-alpha-D-manno-2-octulosonate-8-phosphate + phosphate
- KdsB, CMP-2-keto-3-deoxyoctulosonic acid synthetase (COG1212; EC 2.7.7.38): Mame_RS07490 (WP_018065105.1, 251 aa)
  3-deoxy-alpha-D-manno-oct-2-ulosonate + CTP = CMP-3-deoxy-beta-D-manno-octulosonate + diphosphate
- KdtA, 3-deoxy-D-manno-octulosonic-acid transferase (COG1519; EC 2.4.99.12;EC 2.4.99.13): Mame_RS06140 (WP_018065150.1, 455 aa)
  a lipid IVA + CMP-3-deoxy-beta-D-manno-octulosonate = an alpha-Kdo-(2->6)-lipid IVA + CMP + H(+); an alpha-Kdo-(2->6)-lipid IVA + CMP-3-deoxy-beta-D-manno-octulosonate = an alpha-Kdo-(2->4)-alpha-Kdo-(2->6)-lipid IVA + CMP + H(+)
- LpxP, Palmitoleoyl-ACP: Kdo2-lipid-IV acyltransferase (COG1560; EC 2.3.1.242): Mame_RS14095 (WP_018063122.1, 309 aa)
  (9Z)-hexadecenoyl-[ACP] + alpha-Kdo-(2->4)-alpha-Kdo-(2->6)-lipid IVA (E. coli) = (9Z)-hexadecenoyl-(Kdo)2-lipid IVA (E. coli) + holo-[ACP]
